D-Glutamine and D-glutamate metabolism in Pyrococcus yayanosii CH1
Subsystem of KBase model GCF_000215995.1, a genome-scale metabolic model of Pyrococcus yayanosii CH1. It holds 3 reactions.
The model file names no subsystems; reactions are grouped by the subsystem or pathway that their identifiers have in BiGG, VMH, KEGG or MetaCyc, so a group may be only a fragment of its pathway.

reaction | equation | compartment | EC | gene rule | PMID
glutamate racemase | L-Glutamate => D-Glutamate | cytosol | 5.1.1.3 | - | -
UDP-N-acetylmuramoyl-L-alanine:D-glutamate ligase(ADP-forming) | ATP + D-Glutamate + UDP-N-acetylmuramoyl-L-alanine => ADP + Phosphate + H+ + UDP-N-acetylmuramoyl-L-alanyl-D-glutamate | cytosol | 6.3.2.9 | - | -
UDP-N-acetylmuramate:L-alanine ligase (ADP-forming) | ATP + L-Alanine + UDP-MurNAc => ADP + Phosphate + H+ + UDP-N-acetylmuramoyl-L-alanine | cytosol | 6.3.2.8 | - | -